Organism: Triticum aestivum
Source: PlantRegMap

Genes with the motif in their promoter (1140):
Traes_2DS_A57343E2E, Traes_6BS_B859ED41D, Traes_7DS_D2D58778F, Traes_5DS_45B42608B, Traes_4DS_5E5C6AECD, Traes_5DL_42668D86E, Traes_6AL_6E13BE581, Traes_5AS_12C3708E1, Traes_1BS_919C399B2, Traes_6AS_9D3C7AFDE, Traes_1AS_C249D9219, EPlTAEG00000006085, Traes_5DS_BFD3E7640, Traes_2BS_5B4DC015B, EPlTAEG00000001405, EPlTAEG00000002947, Traes_7AS_819F63138, Traes_7DS_32013A8EC, EPlTAEG00000008978, TRAES3BF008600020CFD_g, Traes_4DL_507255E33, EPlTAEG00000007501, Traes_1AL_FF0B5BCAE, TRAES3BF168200010CFD_g, TRAES3BF063200060CFD_g,
Traes_4BL_D897F4504, Traes_6BL_65F472130, TRAES3BF061500130CFD_g, Traes_2AL_C987E68952, Traes_7DS_88B703F52, Traes_4DS_D7894C5BF, Traes_6DL_5D3264953, Traes_4BL_C7B902A3C, Traes_5DL_7C3221AD9, Traes_1BL_BD63909EE, TRAES3BF022600010CFD_g, Traes_1AL_AD33CD5F6, Traes_3B_DE098890A, Traes_5BL_388501B7C, Traes_7AL_148233785, Traes_5BS_0C2001BB3, Traes_2BL_E5EBE00BB, TRAES3BF101400030CFD_g, Traes_5AS_C3633DDD6, Traes_2AL_148233785, Traes_5DL_2F608D851, Traes_1AL_12123508E, Traes_3DS_B1B60B81C, EPlTAEG00000001226, Traes_1AL_9CF44F05F,
Traes_3DS_6BFC67E94, Traes_6BL_245C0396E, TRAES3BF184200020CFD_g, Traes_1DL_A98895092, TRAES3BF014700080CFD_g, TRAES3BF274200050CFD_g, EPlTAEG00000002878, Traes_1AL_4E0FFA904, Traes_1BL_088B3D185, TRAES3BF067800210CFD_g, Traes_6AS_DCB0B1349, Traes_2DL_574435B1F, Traes_5AL_903412779, Traes_7AL_D88450A3C, Traes_7DS_CC9D11652, EPlTAEG00000005282, Traes_6BL_CBCA3E5F5, EPlTAEG00000000909, Traes_5AL_C07311787, Traes_3DL_E97B0A00E, Traes_2DS_148233785, Traes_3B_5E8083AB2, Traes_5AL_148233785, Traes_4BS_EA916E153, Traes_2DS_156FFFDA3,
EPlTAEG00000008306, EPlTAEG00000006217, Traes_4AL_E60E5B7BA, TRAES3BF052700140CFD_g, Traes_1AL_A8F13C0C8, EPlTAEG00000001147, EPlTAEG00000007169, Traes_7AL_D43BFF01D, Traes_1DL_A557B61E5, Traes_2BS_DDCEEE1DE, EPlTAEG00000002666, Traes_2DL_640A09678, Traes_6AS_8E6E52967, Traes_6BL_230A1A6AE, Traes_7BS_D3C0EB7D6, EPlTAEG00000006209, Traes_5AL_E4E5B111A, Traes_2BL_551524B9B, EPlTAEG00000007141, Traes_7DS_1806D362F, Traes_7DS_FC0E6F89B, EPlTAEG00000007873, Traes_5BL_D88C595191, TRAES3BF007300120CFD_g, Traes_1AL_312E8FA19,
EPlTAEG00000002741, Traes_4DL_D3BD8A6BC, Traes_4AL_B4AA0E113, Traes_2BL_1B1358201, Traes_7DS_E76D0515D, Traes_7DS_6333B91F8, Traes_1DL_A40C67163, Traes_3DL_148233785, Traes_4DL_3995383DE, EPlTAEG00000004360, Traes_5DL_27EBF2358, Traes_6DS_4B55F4A4A, TRAES3BF003500020CFD_g, Traes_5BL_DD24330B6, Traes_3AL_5101D07B9, TRAES3BF278100010CFD_g, Traes_3AS_5B258E7EB, Traes_5DL_0E87C99E1, EPlTAEG00000003348, EPlTAEG00000003122, EPlTAEG00000003035, Traes_7DL_8EC221DDF, Traes_4AS_E4623119B, Traes_3AS_B93C52905, EPlTAEG00000002940,
Traes_1AL_1A98A80B4, Traes_1DL_96374948E, Traes_6DL_89F7A3672, Traes_4DL_A6EB59368, Traes_5BL_1D18FA5A0, Traes_4AL_F3BA3F9FB, Traes_2DS_56A6B5A6E, TRAES3BF012500090CFD_g, EPlTAEG00000000753, TRAES3BF082500010CFD_TG, Traes_5BL_540D6DBDC, Traes_7DL_878FD8A33, EPlTAEG00000004297, Traes_2BS_DF44499A6, Traes_2BL_148233785, Traes_4AL_148233785, Traes_6DS_CA5139A4F, Traes_7DL_FE781AFA5, TRAES3BF024600160CFD_g, Traes_7BS_92E8F9F94, Traes_1DS_6656C13761, Traes_4BL_40A970E2C, EPlTAEG00000002964, Traes_2BS_2B483208E, Traes_1AS_FA1341630,
Traes_2AL_AD9BB63BB, Traes_5BL_9AAEF9581, Traes_5BL_E6B333A2F, Traes_4AS_7295A1470, Traes_7AS_26799428C, EPlTAEG00000008183, Traes_6AS_2CF6F3187, Traes_6AL_E91F0B8F5, Traes_7DS_4563FC5AE, Traes_7BL_03525D844, Traes_5AL_8008803A5, Traes_3DL_93C1A2CCB, Traes_5DL_B62A1D92C, Traes_4DS_70D1268E0, EPlTAEG00000006377, EPlTAEG00000002338, Traes_2DS_4D1345578, EPlTAEG00000000507, Traes_1DS_2D5F6035E, Traes_7BS_37DA0CF6B, EPlTAEG00000007925, Traes_6BS_F2018D131, Traes_2DL_D91DFAF49, Traes_2AL_FE47D9C86, Traes_5AS_DC4B1D58C,
Traes_2AS_E3356AB19, Traes_5BL_DEA3A6241, Traes_6AL_0ECED9E241, Traes_7AL_D41925FB8, EPlTAEG00000000133, Traes_2DL_A951E213C1, Traes_6AS_BF1CBF53D, Traes_2DL_4294CD689, Traes_6AL_3EF3A4900, Traes_4AS_3698CBB71, Traes_5DL_B83A30F03, Traes_3DS_FFCC9EC74, Traes_5BL_0E631C9F8, Traes_6BL_06FAE99A0, Traes_2AL_E2D555429, EPlTAEG00000008624, Traes_6AL_B47DA40B61, Traes_6DL_8BF29D46C, EPlTAEG00000001897, Traes_3AL_1A2D3B1F5, EPlTAEG00000000021, Traes_2AS_96D993ED0, EPlTAEG00000002515, Traes_3AL_C223D1C50, Traes_6DL_EC931073B,
Traes_6DL_1BB2443C1, Traes_2AL_1EF29E2B8, Traes_4AS_3004DDF90, Traes_1AL_33B2C3A75, EPlTAEG00000010069, Traes_6BL_5B613F9E5, TRAES3BF041800020CFD_g, EPlTAEG00000003527, Traes_2BL_BA5856707, Traes_2BL_7B5109B55, Traes_2BL_78D03FFA1, Traes_4AS_47330F290, Traes_7BL_9AB6B21C7, Traes_4AL_77A43AE68, Traes_4BS_03AEDC8FF, Traes_5DL_1521D205A, EPlTAEG00000006219, Traes_1BS_5BEFEF9F3, Traes_3DL_C25E9B64D, Traes_7BS_46E1123CE, EPlTAEG00000003158, EPlTAEG00000006007, Traes_5BL_429152528, Traes_1BS_F959E30C3, Traes_1BS_C03FFF7DF,
Traes_1AS_8E9AC8A5B1, Traes_7DL_5BFA58D2E, Traes_6AS_2F44032A6, Traes_5BL_C2D4F19B1, Traes_2BS_A87D49831, Traes_4DS_1B3554F1F, Traes_2AL_C7F9A77A5, Traes_3AS_26C0BDFE4, Traes_5DL_DDC5BE2EA1, Traes_6BS_FD6C1FF28, Traes_4AS_124CCE880, Traes_5DL_E627F905C, Traes_1AS_68C560D6D, Traes_5BL_B05067433, Traes_2BL_B19B91B67, Traes_3DL_9BDAB2EC2, Traes_7AS_E67746F3E, Traes_2DL_25A725EB9, Traes_4DL_F6F93D1DF, Traes_1DL_B5E6E273B, Traes_6AS_0A9F83AC3, Traes_2DS_0348FF401, Traes_1BL_2904AD33A, EPlTAEG00000007486, Traes_1AL_343F2D219,
TRAES3BF024200030CFD_g, Traes_3AL_6E3452A2F, EPlTAEG00000006442, Traes_5BS_3E6223216, TRAES3BF074300040CFD_g, Traes_3AS_4FBCF0D46, Traes_5BL_E44E042FD, TRAES3BF072600030CFD_g, EPlTAEG00000006290, Traes_4DL_8967FF1CF, Traes_2DS_F1DBD0DE0, EPlTAEG00000004652, Traes_1AL_BFDD733CB, EPlTAEG00000001335, Traes_4AL_DDB749346, Traes_5AL_D573242A9, Traes_6AL_F9F1D2DC0, Traes_2AS_E92C7ABDF, Traes_7DS_5CB6DD590, Traes_2BL_B72F40100, Traes_5DL_B83A30F033, Traes_2BS_8F3B1279B, Traes_6AS_148233785, Traes_2BL_679C2C024, EPlTAEG00000006703,
Traes_5DL_5C1B64624, Traes_5AS_36EFDFC5C, EPlTAEG00000009014, Traes_4BS_8DE3BE331, Traes_5AS_148233785, Traes_4DL_EDC45A21F, EPlTAEG00000004848, TRAES3BF106700040CFD_g, Traes_2AL_4B9B7C710, EPlTAEG00000000377, EPlTAEG00000005759, Traes_4BS_77B906A4F, Traes_2AL_B9FD40D66, TRAES3BF068900080CFD_g, EPlTAEG00000005691, Traes_4AL_2F64AA788, EPlTAEG00000007087, EPlTAEG00000001571, EPlTAEG00000007294, EPlTAEG00000005289, Traes_3B_C76664F47, EPlTAEG00000005537, Traes_2DS_69E67704C, Traes_3DL_587B17488, Traes_1BL_11B77FFD3,
EPlTAEG00000000992, Traes_1AS_9FE7A1244, Traes_2DL_CA5ADD2F71, Traes_3DS_B6A471CAA, Traes_3DL_E6FABA03C, EPlTAEG00000006499, Traes_7AS_530C2BFC7, Traes_6AL_93EC8BFB9, EPlTAEG00000008453, Traes_1DL_5B3CEB047, Traes_2BL_201961401, Traes_4AS_5EEEFCF63, Traes_4BL_3A48D0D84, EPlTAEG00000008312, Traes_3DL_2BC4E4FEB, Traes_1DS_6656C1376, Traes_2BS_A6F901E98, EPlTAEG00000007570, Traes_6AL_0ECED9E24, Traes_4BL_F4CCDE6D3, EPlTAEG00000007712, EPlTAEG00000001321, Traes_2BS_E9B276FE4, Traes_4BL_D9458F705, Traes_7DL_148233785,
EPlTAEG00000009651, Traes_5BS_BE51F4C30, Traes_1BS_5F2749367, Traes_5AL_FE44E594E, Traes_2DS_7720CE822, Traes_1AL_B3E4C9B23, TRAES3BF104400060CFD_TG, Traes_1AL_85B8A7D93, Traes_1BL_74FC9D6D1, EPlTAEG00000007412, Traes_4AS_B9CD186CE, Traes_2BS_148233785, Traes_1BS_148233785, Traes_2AL_496A24411, Traes_2AL_C987E6895, Traes_4AL_DF6BEB17A, Traes_4AS_148233785, Traes_2BS_43F17FFFD, EPlTAEG00000006943, Traes_1AL_271C3CC28, Traes_7BS_CA4CDC0A0, EPlTAEG00000001720, Traes_1DL_6B98104FD, EPlTAEG00000008405, Traes_7BS_4E92D6888,
Traes_4AL_8F226D89F, Traes_1BL_6DCCDFA8F, Traes_6AL_639BEAAD8, Traes_7DS_BC1F8FB30, Traes_5DL_45B242D3E1, Traes_6AS_4888D4C3E1, Traes_7BS_8B18BE79B, Traes_1AL_FE1097B22, Traes_3AL_CE7C379BA, TRAES3BF060800030CFD_g, Traes_4AL_C14FA7916, Traes_1BS_EF41B9A31, TRAES3BF016200100CFD_g, EPlTAEG00000001184, Traes_3DL_5A9A88F4E, Traes_4DS_5A660236D, Traes_7BL_DD29CE5BC, TRAES3BF008600050CFD_g, EPlTAEG00000003883, Traes_5AL_A3EA507981, TRAES3BF060600100CFD_g, Traes_3AS_037A9F394, EPlTAEG00000000260, Traes_4DS_FA8C5F766, Traes_1AS_FB173A5B8,
TRAES3BF089300160CFD_g, Traes_2DL_ADFB1BA88, Traes_7DL_FEBC51EF8, Traes_7BL_89A48F7FD, Traes_4BL_671EBDDEE, Traes_5DL_267B28D66, EPlTAEG00000008589, Traes_2AS_6C89A3064, Traes_7DS_1ED1F2D18, Traes_2AL_A4DD61C33, Traes_1AS_8A319EC97, EPlTAEG00000003350, Traes_1BL_34181088A, EPlTAEG00000008626, Traes_4DS_A89A8FAD91, Traes_2DS_0DA073DBD, Traes_2BL_2FD1E9ADA, Traes_3DS_BEC727217, Traes_2BL_4265025D3, Traes_4BL_148233785, TRAES3BF007300290CFD_g, TRAES3BF164100020CFD_g, Traes_4AL_00409348C, Traes_4BL_FCFBF3C90, Traes_6BL_A99776B2C,
Traes_2DS_351BFEFC4, Traes_3DL_BFF443130, Traes_4DL_D59A14F51, Traes_2AL_D9968F762, Traes_1AS_A005A0BDE, Traes_7BS_CE2FC50E8, Traes_1DL_BD63909EE, TRAES3BF132300030CFD_g, EPlTAEG00000005431, Traes_1DS_75C6E81BC, EPlTAEG00000005848, Traes_2DL_D4FF16FA2, Traes_6DS_762984823, EPlTAEG00000010058, EPlTAEG00000009453, Traes_5AS_36EFDFC5C1, EPlTAEG00000001560, Traes_1DS_5BEB7E9E7, Traes_5DS_3598FA4AA, Traes_5DL_602F8033C, Traes_2BL_EF0CBB7BB, Traes_1AL_C278105D4, Traes_2DL_CA5ADD2F7, Traes_2BS_4E719BB4A1, Traes_7AS_CD5FAEFB1,
Traes_5BL_BD3EBE983, Traes_1AS_A2ED8DA32, TRAES3BF028700090CFD_g, Traes_4DL_E1D3D3195, Traes_7BL_11E10C066, Traes_1DL_42DED5F78, Traes_3AL_01EE581F9, Traes_5BL_8F11FD1A0, Traes_6AL_9B873CB22, Traes_5BL_A7F6E5707, EPlTAEG00000000456, Traes_4DL_6D90B391C, EPlTAEG00000007800, Traes_1DL_979108604, Traes_1DS_5C2793C92, EPlTAEG00000003501, Traes_5DL_8BFDC5A27, Traes_1DL_C84BEDC59, TRAES3BF048700030CFD_g, Traes_2DS_E2409D8B1, Traes_4DL_CCBEC734A, EPlTAEG00000004996, EPlTAEG00000007402, Traes_5BL_4C6D90DDC, EPlTAEG00000008282,
EPlTAEG00000002668, Traes_1AL_301F1FA8E2, Traes_6DL_2C24B8C9E, Traes_7AL_3368D0B07, Traes_2DL_B9574CFF6, EPlTAEG00000009197, Traes_2BL_7BB7F9970, EPlTAEG00000001197, EPlTAEG00000003349, Traes_2BS_4E719BB4A, Traes_1DL_02539EA4D, EPlTAEG00000006288, Traes_2AS_DCBDF6099, Traes_2BS_7AEB138EB, Traes_7DS_1C0F1822A, Traes_6AS_840CD2285, Traes_7BL_2788274FD, Traes_4AL_54FF16737, TRAES3BF114600150CFD_g, Traes_5AL_824B051BA, Traes_4AS_7358682F0, Traes_2DL_80E0C8C70, Traes_1DL_4A7E40363, Traes_6DL_94DCF0B70, Traes_5BL_62D8BF9BE,
Traes_3DL_FA28B0DB7, EPlTAEG00000002676, Traes_5BS_D0E44C5C7, TRAES3BF090200020CFD_g, Traes_2DL_BD63909EE, EPlTAEG00000008550, Traes_1BS_90AEC8678, Traes_3DL_D19CC13A0, Traes_7AL_764F39830, Traes_7AS_D19CC13A0, TRAES3BF028200080CFD_g, Traes_6DS_CC9C7535B, Traes_3AL_EF45936CA, Traes_5DS_6CB522A55, Traes_4DL_10A084C82, Traes_6BS_CE2EE1CBB, Traes_3AS_148233785, EPlTAEG00000007156, EPlTAEG00000007440, Traes_3DL_BBAEC5571, EPlTAEG00000001804, Traes_7AL_05A5ACA77, Traes_5BL_19F383CC71, Traes_6DL_D40256437, EPlTAEG00000004393,
Traes_2AS_5543BDAED, Traes_1AL_326B4C863, Traes_1DL_0A72B8EC6, Traes_4BL_D134B43F7, EPlTAEG00000003392, Traes_6DS_9E13FEA61, EPlTAEG00000006248, Traes_5DL_DBCE03B4F, Traes_3AS_86C772B2E, Traes_5BL_1DE088A30, TRAES3BF069000040CFD_g, TRAES3BF110600040CFD_g, Traes_4BL_DF15F7986, Traes_1DL_86196B9F5, Traes_6AL_32972632A, Traes_2DL_C64A17D8F, TRAES3BF026600010CFD_TG, Traes_3DL_EEA57B7B0, Traes_2AL_C4142BEE1, Traes_2BS_977BBDF0E, Traes_6AL_9AC15F055, TRAES3BF034800010CFD_TG, Traes_1AL_031E97FA1, Traes_2AL_BD0C7A9A5, EPlTAEG00000005810,
Traes_4BS_D01628464, Traes_5BS_D58B83EFC, TRAES3BF010400130CFD_g, EPlTAEG00000006300, Traes_2DS_7EDB434AD, EPlTAEG00000001575, Traes_1DS_148233785, Traes_6AS_BBAFF4FEC, Traes_1BS_D6BE851A5, Traes_1BL_B8857C721, Traes_6BL_3D9112880, Traes_2AS_18BA58F8D, EPlTAEG00000006013, Traes_1AL_55193240C, EPlTAEG00000000605, Traes_5DS_EE2428362, Traes_6BS_1D53639C0, Traes_2BL_2D067BFBA, Traes_6DL_96565C346, Traes_5BS_476BDA105, Traes_2BS_71A601005, EPlTAEG00000000107, EPlTAEG00000008513, TRAES3BF016900060CFD_g, Traes_4AS_CA5ADD2F7,
EPlTAEG00000007521, EPlTAEG00000009523, Traes_1DS_7879DE1DD, Traes_2BS_E6B24E1CD, EPlTAEG00000005858, Traes_7DL_E71974C9D, EPlTAEG00000003594, Traes_1DL_8E42DD294, Traes_2DL_7D7B1B55D, Traes_2BL_B6C152F8D, Traes_2AL_7752BE2E8, Traes_4BS_CEC7E9900, Traes_6DL_A84C6B77E, Traes_1AL_DB08C809D, EPlTAEG00000008613, TRAES3BF107900060CFD_g, EPlTAEG00000005034, EPlTAEG00000001908, TRAES3BF018300010CFD_g, Traes_5AL_0CAD19709, Traes_5DL_14288D186, Traes_2AS_B86EFFF66, EPlTAEG00000003455, EPlTAEG00000006577, Traes_6AS_EAE7F2FC4,
EPlTAEG00000006230, Traes_6DS_50E0A27BF, Traes_2AL_BD1BD7A55, Traes_2DS_46D766017, Traes_3DS_6C9E8F4A7, TRAES3BF075900010CFD_g, Traes_7DL_C69A46ED8, Traes_3AS_B6A286A65, Traes_5BL_CC5BEE88D, Traes_5AL_9AE0ED26A, Traes_7AS_148233785, Traes_4BL_89DEC888B, Traes_5BS_6CE5764EE, Traes_3AL_834004A48, Traes_7BL_E10FB411F, Traes_1DS_D7204F029, Traes_7AL_76E80637B, EPlTAEG00000003386, Traes_5BL_5082542FB, Traes_5DL_4A2DE8513, Traes_5BL_E1FAD73CB, Traes_6DS_3D7B84816, Traes_7BS_62CC4CA59, Traes_6BL_75667D11C, Traes_7BS_F1BCCB8D3,
Traes_5BS_6AEE03859, Traes_7DS_A24610F5A, Traes_7BL_4F404081A, Traes_3AL_0F1A480D5, Traes_2DS_C35431082, Traes_5AL_AD0034878, Traes_6BS_EF51D2D2C, EPlTAEG00000005908, Traes_4DL_148233785, Traes_2DS_7CF3C36BA, Traes_6DS_E4E9465AD, EPlTAEG00000007557, EPlTAEG00000005694, Traes_1AL_05881352A, Traes_1AL_091994674, Traes_5AL_17C3ED69E, Traes_2AL_5FDD274E2, Traes_1BS_51D7FBA2B, Traes_5DS_9E43338FA, EPlTAEG00000000698, Traes_2AL_965DE57EB, Traes_3AS_7D4A02371, Traes_5BL_74700DB311, Traes_7AS_A84ABE6EF, Traes_2BL_22E278C83,
Traes_1AS_D089D05E5, Traes_5DS_64C634FBD, EPlTAEG00000004965, Traes_4BL_072F95CE6, Traes_6DL_38F362E57, Traes_7BL_CE48C2C01, Traes_2DS_CE52F2342, EPlTAEG00000004976, EPlTAEG00000002349, Traes_6DL_A5425DCDB, Traes_5AL_B68854C4C, Traes_1AL_D3291AC1A, Traes_4DS_DE0D4FCF6, Traes_4DS_148233785, EPlTAEG00000002915, Traes_1AL_0BEF6CF7C, Traes_4BL_FD31350CB, Traes_2AL_D984DA15E, EPlTAEG00000009466, EPlTAEG00000007284, Traes_1BL_94DFB8FC9, Traes_5BL_0684B3A02, Traes_3DL_574C546E8, TRAES3BF044200110CFD_g, Traes_1BL_EA52207FE,
Traes_5BL_7D632811B, Traes_1BS_B9CE5B157, Traes_6DS_F3F6B85C2, Traes_7DS_79E846C91, Traes_1DL_260008870, Traes_7DL_80C6B1AED, Traes_2AS_4A6CB8128, Traes_6BL_0EF508307, Traes_6DS_99FFCA1F2, Traes_7AS_13C425260, EPlTAEG00000003325, EPlTAEG00000005080, Traes_5DL_A11093627, Traes_7BL_046BC792F, Traes_1DS_B54C96ECC, EPlTAEG00000002696, EPlTAEG00000009680, EPlTAEG00000009370, Traes_1AL_F0648088C, Traes_5AL_47A5714AB, Traes_2AL_8EBCC15B6, Traes_7DS_BA79A1BE5, Traes_7AL_BE1BD9F50, Traes_7AL_D1F58E65E, Traes_6BL_492EA40C0,
Traes_3AL_11EF77756, Traes_3AL_148233785, EPlTAEG00000006317, Traes_1DS_46FC8DA99, Traes_7DL_2D0C170C0, Traes_1AS_64B6C30861, EPlTAEG00000002115, Traes_2DL_C8939F7841, Traes_5BL_C5EF65E3C, Traes_1AL_C04849EE3, Traes_7DS_D860AC11D, EPlTAEG00000003667, TRAES3BF116200110CFD_g, Traes_1AS_24669A518, Traes_5BL_4BA4C1E30, Traes_3DS_DE9D7B887, Traes_6AS_9CFE4819D, Traes_2DL_914B34302, Traes_4DL_A20D41F51, EPlTAEG00000003333, Traes_5BL_96EECE364, EPlTAEG00000009694, EPlTAEG00000001761, TRAES3BF171700140CFD_g, EPlTAEG00000006739,
EPlTAEG00000002179, EPlTAEG00000006525, TRAES3BF110300040CFD_g, Traes_4AL_C777CFC24, Traes_5AL_B72E1DD70, Traes_7BS_EC481DB75, TRAES3BF060600190CFD_g, Traes_6AL_E420D9A76, Traes_7DS_35603D8A8, EPlTAEG00000004885, EPlTAEG00000010012, Traes_3AL_044AD40A4, Traes_2BL_14AB47DA7, Traes_3AL_CBDA73B13, Traes_2BL_2D421C24E1, EPlTAEG00000000009, TRAES3BF115600090CFD_g, Traes_2DL_6047E6000, Traes_4BL_C69F7958D, Traes_2BL_765C03F01, TRAES3BF156400080CFD_g, EPlTAEG00000009473, Traes_1AS_1F9F14708, TRAES3BF053100100CFD_g, Traes_1BS_378EDD535,
Traes_7DS_E1BFD91BA, Traes_5DS_BFE49252D1, Traes_2DL_0CAF14B02, Traes_2BL_BA58567071, TRAES3BF125600010CFD_g, EPlTAEG00000004836, Traes_2AL_4C6E19DEA, TRAES3BF052300100CFD_g, TRAES3BF089500080CFD_g, Traes_5BL_41A447CB6, EPlTAEG00000001034, Traes_1DS_D59926CEE, Traes_2DL_6FC1CC85C, Traes_7DS_18567A35B, Traes_6AL_505829E1C, Traes_1BS_FD6D1A66A, Traes_7AS_1A3F38870, Traes_1AS_539B5E5F2, TRAES3BF009500060CFD_g, Traes_7BL_F783A28C4, Traes_7BS_59409EC92, Traes_5AL_62EB0E842, EPlTAEG00000009727, EPlTAEG00000009702, Traes_5DL_B83A30F032,
Traes_3AL_B6FCF9A2D, EPlTAEG00000008918, Traes_5BS_DBEA2794C, Traes_4BL_8EEF08B49, Traes_1BL_B08DB5667, Traes_6AS_4C413AC53, Traes_1AL_4BC2EC094, Traes_6DS_FCA65B5B6, Traes_5BS_110897E95, Traes_5BL_3FB508361, TRAES3BF109900010CFD_TG, Traes_1AS_8E9AC8A5B, TRAES3BF048800090CFD_g, EPlTAEG00000002873, Traes_3AL_E771E6430, Traes_6DS_148233785, Traes_7DL_2A079DBC4, Traes_4AL_2ADD2BE44, Traes_5BL_0F39A6C26, Traes_1BL_FD1AB0C10, Traes_1AS_148233785, Traes_4BS_4429F2B96, Traes_3DS_14B3F5089, Traes_7AS_20223D77A, EPlTAEG00000002326,
Traes_2AL_4CE59814E, Traes_4BS_5C6D94EBF, Traes_5AL_B4AA0E113, EPlTAEG00000004851, EPlTAEG00000007145, EPlTAEG00000001632, Traes_2DL_6544761BD, Traes_2BL_24111235C, Traes_1DL_2784C3306, EPlTAEG00000006473, Traes_5AL_3299C8451, Traes_5AL_5C76B79F3, EPlTAEG00000000711, EPlTAEG00000008024, Traes_6AL_DB4CA1125, Traes_1BL_E514AAA99, Traes_7BL_071D99EB2, EPlTAEG00000004278, Traes_1AL_64579D045, EPlTAEG00000001385, EPlTAEG00000004196, Traes_5BL_3C256D4D8, Traes_6DS_F1FDCE080, Traes_6DS_2128F09531, Traes_5AS_DE5D78342,
Traes_2BS_3F2EDD7AB, Traes_1BL_3C990DA25, Traes_1BS_01E501596, Traes_5DL_B83A30F031, TRAES3BF067800230CFD_g, Traes_1BL_2073CB7FD, Traes_3DL_DAE6BDD06, Traes_2AL_6D2CC916B, Traes_4DL_795E6E707, Traes_4DL_55C81CB52, EPlTAEG00000002428, EPlTAEG00000002211, Traes_1DS_BBFA24270, Traes_7AS_FACE78819, Traes_6BS_04FB4E6F9, TRAES3BF019300160CFD_g, Traes_5BL_10EF2471E, Traes_2BL_044626FCE, Traes_7BS_D316EAF19, Traes_1BL_EF854041C, Traes_7AS_4BC83C6EC, Traes_1AL_148233785, Traes_7BL_EC4E05301, Traes_1AL_6A75A61AC, Traes_1BS_C908081B8,
Traes_2DL_0407D78BA, Traes_2AL_0748DBFA8, Traes_6AS_E313203D0, EPlTAEG00000007476, Traes_4AS_A4405219A, Traes_7DL_ED22288C5, Traes_1BL_A1142CE36, Traes_3AL_06922E224, EPlTAEG00000008387, Traes_2BL_A177D5061, Traes_2BS_95E669E89, EPlTAEG00000002951, EPlTAEG00000007716, EPlTAEG00000008699, Traes_6AS_E0D4EE42F, Traes_7AL_6D4C71379, Traes_6AL_0ECED9E242, Traes_1BL_88AD78238, Traes_2BL_52D693373, Traes_6DL_F96912A2F, Traes_6DL_D04DA5DFB, Traes_1DS_4327D29C9, TRAES3BF096900150CFD_g, EPlTAEG00000007174, Traes_5BS_C8C312966,
Traes_5BL_ECACBE171, Traes_6DS_D6045860A1, Traes_2DL_2128A95BD, Traes_7AS_156A090DD, Traes_5DL_5D6AE05C1, EPlTAEG00000001085, Traes_7AS_0607C1B00, Traes_2DS_E533726D9, Traes_2AS_CA95AEABA, EPlTAEG00000003226, EPlTAEG00000005715, Traes_2BL_05D0E6890, Traes_4AS_A79C5DF681, Traes_1AL_4354DDEED, Traes_6AL_148233785, Traes_2AS_EFB7DF837, Traes_7AL_AB7728F06, Traes_2AS_978D5F926, Traes_1AL_D156CDF9F, EPlTAEG00000000561, TRAES3BF035100010CFD_g, Traes_2BS_8A995743D, Traes_1BS_03473DC22, Traes_4DS_E8239194E, EPlTAEG00000008728,
Traes_4AL_D0DECE300, Traes_5AL_45DA027CF, Traes_5DL_F30C83ADE, Traes_4BS_A44878884, EPlTAEG00000006551, Traes_2BS_53E5443BF, EPlTAEG00000005882, EPlTAEG00000002186, EPlTAEG00000005361, EPlTAEG00000008480, Traes_6BS_7A39C9C72, EPlTAEG00000003276, Traes_4DS_319EE0051, Traes_1DL_E50F4EEED, Traes_2AS_148233785, EPlTAEG00000008547, Traes_7DS_7B5D55983, Traes_1BL_F0F995FE3, EPlTAEG00000001401, EPlTAEG00000004223, Traes_2DL_A951E213C, Traes_5BL_04D6A2A15, Traes_4BS_DF0E51C30, EPlTAEG00000004285, EPlTAEG00000002652,
TRAES3BF015800060CFD_g, Traes_4BS_5CA4192C6, EPlTAEG00000002226, Traes_4AS_DF85CBD39, Traes_2AL_73B59F192, Traes_3AL_ECB9F7B2A, Traes_4AS_539CE8F90, Traes_2AL_44814E612, EPlTAEG00000001734, Traes_6DL_709D2230C, Traes_1DS_2A9C77EAF, Traes_6BL_9ACF2DC77, Traes_7DS_5E947191F, Traes_2AL_693927513, Traes_1BL_A3BAAF327, EPlTAEG00000004220, TRAES3BF063600080CFD_g, Traes_6AL_8DB98B204, Traes_7DL_99309361C, EPlTAEG00000007913, Traes_6BS_1AE4AC2D9, TRAES3BF032200080CFD_g, Traes_3DL_DC0F25CFD, Traes_5BL_CBB9D7E7F, Traes_5DS_06C36AE45,
EPlTAEG00000005818, Traes_1AL_EDEECF053, Traes_4BL_C4C5A7075, Traes_1DS_40BDC62E9, EPlTAEG00000006632, Traes_7AS_28B4987F0, Traes_4DL_8150ABA14, EPlTAEG00000002634, Traes_5BS_0CF174D11, EPlTAEG00000004121, Traes_5AS_59E4511B7, Traes_4BS_CB1B1796A, Traes_2BS_FCEF3DBF1, Traes_7AS_5125A0E67, Traes_4BL_701AFFB1C, Traes_1AS_1B945E7AC, Traes_3DL_28B6E12BA, Traes_5DS_62F44BE2B, Traes_7DS_B0410770C, Traes_7DL_4F9FC8816, Traes_6AS_4E2AEFF8F, EPlTAEG00000007224, EPlTAEG00000007335, Traes_4DL_8F22049B6, EPlTAEG00000003865,
Traes_3AL_027E239A2, Traes_1DL_70551577F, Traes_2AL_5233F6588, Traes_6AS_DD357E6A8, Traes_5AL_140D4BD4A, Traes_3AL_27BA959DD, EPlTAEG00000007203, Traes_2DL_F9DCC7A17, Traes_1DS_DBE2058BD, EPlTAEG00000004068, Traes_1BL_148233785, Traes_6BS_AA1E9D2FB, Traes_1BS_AF5CD333E, Traes_7AS_6EE0C96F1, Traes_2BL_465878523, Traes_6AL_42AECD084, EPlTAEG00000000978, Traes_2BL_258EB6122, Traes_1DL_0C3B0EA5C, Traes_2BL_0D4EA8B58, Traes_4DL_735B9645C, Traes_5DL_997810D13, Traes_6AL_7444FD717, Traes_5BL_06F9CDF0F, Traes_7BL_9FF01A189,
Traes_1DL_61E368A4E, Traes_2DS_4745F63E1, Traes_5BL_D88C59519, Traes_1BL_CB359046A, Traes_2DL_FAF4631B2, Traes_5BL_9E98BCB91, EPlTAEG00000006196, Traes_3AL_376325FE1, Traes_2DS_9B301D4F8, EPlTAEG00000002779, Traes_2AS_28D178F9D, EPlTAEG00000000234, Traes_2BL_94A287CDF, Traes_4AS_3A0BFEDF9, Traes_4AS_C85CACC81, EPlTAEG00000000631, Traes_4AS_0FF98225C, EPlTAEG00000007614, Traes_6DS_1FF05042E, EPlTAEG00000004642, EPlTAEG00000007488, Traes_1AS_73C2E93D4, Traes_6BS_148233785, EPlTAEG00000004933, Traes_6DL_6E316331E,
Traes_4BL_C84C7B1C7, Traes_5AS_46DF79652, EPlTAEG00000004894, Traes_6AS_490614BBC, Traes_4BL_E03AA7A05, Traes_7BL_360608806, TRAES3BF036000120CFD_g, Traes_1BL_C85DDD48D, Traes_7DS_C4B36E6DE, Traes_6DS_12D7C074E, Traes_2AS_36F44A53A, Traes_7DS_952325CE0, TRAES3BF113400030CFD_g, Traes_1AL_C755055D2, Traes_3DS_0CBE8A2FF, Traes_4BL_0E4618077, Traes_7AL_A9FD754D6, Traes_6AL_D40EB960A, Traes_4BL_B98879313, EPlTAEG00000002508, Traes_2BS_E21A4DE44, Traes_7AL_7D63F19F5, Traes_7DL_F4A7327E1, Traes_4AS_5BEC32BA1, Traes_2DL_621511F8D,
Traes_2AL_25BFDDF75, Traes_7BS_148233785, EPlTAEG00000000003, EPlTAEG00000009101, Traes_1DL_62EFB3CE8, EPlTAEG00000008451, Traes_3AL_0BF91B735, Traes_6BL_896AE8113, Traes_5DL_F5063699D, Traes_4DL_34BA85860, Traes_7DS_7D26AC6FD, EPlTAEG00000004356, Traes_4AL_E9A559951, EPlTAEG00000003958, Traes_6AL_5BD512063, Traes_4AL_31D00272A, Traes_7DS_148233785, EPlTAEG00000009488, Traes_7BL_612EB6214, Traes_7DS_7CE5D9F71, Traes_1BS_B26B521CE, Traes_1BL_8B855ABE5, EPlTAEG00000004827, Traes_6BL_148233785, Traes_4BS_ECDA94252,
Traes_2AS_729EB1781, Traes_4DS_72A3158B1, Traes_2DS_820352BAD, Traes_4DL_D9779FFB2, Traes_7BS_774BF9456, Traes_2AS_C4D4763D6, Traes_3AL_AA3251BA2, EPlTAEG00000001611, TRAES3BF270500150CFD_g, Traes_5BS_294C72C8D, Traes_3AL_F777559B7, Traes_5AL_B0C6FEBC9, Traes_6BL_20CA191B4, Traes_7DL_4ED734F28, Traes_1DL_6067957D4, TRAES3BF078700040CFD_g, Traes_7AL_8558B09D8, Traes_3AL_297FC1F29, Traes_3AL_CA4CEE784, Traes_2AS_CB4425F61, Traes_7BS_92A7165D1, Traes_2DL_B6A16F7C6, Traes_4AS_A03AC635D, Traes_1AS_9A3640C51, Traes_4AL_5BE50F62D,
EPlTAEG00000007942, Traes_1DL_9891102EB, Traes_7DL_3A58BB1E2, Traes_1AL_06E2D1837, Traes_2BS_18158906C, Traes_6AL_E65055858, Traes_5DS_D165422B3, Traes_1AL_F86A7485C, Traes_6AL_5E822CDB7, EPlTAEG00000003125, TRAES3BF010400490CFD_g, EPlTAEG00000003323, EPlTAEG00000009307, Traes_1AL_1B95B4FA1, Traes_7AS_5E7A92F55, Traes_5BL_148233785, Traes_5BL_EF8F0080B, Traes_1AL_288902B06, Traes_2BL_9528AAD7C, TRAES3BF032000010CFD_TG, EPlTAEG00000006162, Traes_4BL_A3966E6D6, Traes_1AL_04C9CFE29, Traes_1AL_A5C48D7F7, Traes_6DS_D6045860A,
Traes_2BS_EB242FCB6, Traes_2DL_852DCC60A, Traes_6AL_6C360062D, Traes_1BL_DA1B7256E1, Traes_6BS_1E297BB49, EPlTAEG00000002606, Traes_2DL_8AF19EF17, Traes_6AL_7622784CE, Traes_5DL_FF0D44409, EPlTAEG00000003953, Traes_1BL_7EE7B001F, EPlTAEG00000005516, Traes_2BL_C8CE51B23, Traes_3DL_B632D54A7, Traes_5AL_B67D6B567, Traes_1BS_7CE4FC114, EPlTAEG00000002001, Traes_1BL_D61509665, Traes_5DL_82E82F8F9, Traes_1DL_106460E68, Traes_7AL_676FB6DF6, EPlTAEG00000003889, Traes_2BS_EC7EB8411, Traes_4AL_017BD682A, Traes_2BL_1D80661CC,
Traes_5BL_278904557, Traes_7DS_1ED94344B, TRAES3BF048900050CFD_g, Traes_5DL_5BC8E3E3F, Traes_5DL_A49D53D1F, Traes_5BL_8DBF82519, Traes_7AS_1430D01B9, TRAES3BF278100050CFD_g, EPlTAEG00000005494, Traes_7DS_9934B6C00, Traes_4DL_0D0BF450D, EPlTAEG00000002384, Traes_2AS_94F8E06B5, Traes_1BL_FFDE4542B, Traes_2AS_D4BDFE8EC

Regulon: Traes_4DL_C083C804E targets
